Pathway: Glutathione metabolism - Candidatus Babela massiliensis
KEGG pathway dpb00480
Organism: Candidatus Babela massiliensis (Prokaryotes > Bacteria > Bacteria incertae sedis > Babela)
Genes are placed on KEGG's reference pathway by orthology. The organism may not use every step.
Only part of this genome's gene assignments is listed here.
Class: Metabolism > Metabolism of other amino acids

## Reactions
* Cys-Gly => Glycine + L-Cysteine. Cys-Gly + H2O <=> L-Cysteine + Glycine (R00899, EC 3.4.11.1). Catalysed by leucyl aminopeptidase: pepA (BABL1_gene_921).
* R-S-Cysteinylglycine => S-Substituted L-cysteine + Glycine. R-S-Cysteinylglycine + H2O <=> S-Substituted L-cysteine + Glycine (R04951, EC 3.4.11.1). Catalysed by leucyl aminopeptidase: pepA.
